EMBL GEMs Brachybacterium massiliense mt5, a genome-scale metabolic model of Brachybacterium massiliense mt5: subsystems with one or two reactions
The model file names no subsystems; reactions are grouped by the subsystem or pathway that their identifiers have in BiGG, VMH, KEGG or MetaCyc, so a group may be only a fragment of its pathway.

1. 4-Aminobutyraldehyde:NAD+ oxidoreductase, EC 1.2.1.3
   4-Aminobutanal + H2O + NADP+ => 4-Aminobutanoate + 2 H+ + NADPH  (cytosol)
   Genes: WP_087484721.1
Subsystem: Urea cycle and metabolism of amino groups

1. Phosphoacetylglucosamine mutase, EC 5.4.2.3
   N-Acetyl-D-glucosamine 6-phosphate <=> N-Acetyl-D-glucosamine 1-phosphate  (cytosol)
   Genes: WP_087484166.1
Subsystem: Aminosugars metabolism

1. Acetyl-CoA synthase (propionate), EC 6.2.1.17
   ATP + CoA + Propionate (n-C3:0) => AMP + Propanoyl-CoA + Diphosphate  (cytosol)
   Genes: WP_087483330.1
2. (S)-Methylmalonate semialdehyde:NAD+ oxidoreductase (CoA-propanoylating), EC 1.2.1.27
   CoA + NAD+ + (S)-Methylmalonate semialdehyde => CO2 + NADH + Propanoyl-CoA  (cytosol)
   Genes: WP_087486233.1
Subsystem: Propanoate metabolism

1. Acylphosphatase (2), EC 3.6.1.7
   Acetyl phosphate + H2O => Acetate + H+ + Phosphate  (cytosol)
   Genes: WP_087484280.1
Subsystem: Pyruvate Met

1. Deoxycytidine kinase, EC 2.7.1.145, 2.7.1.213, 2.7.1.74
   ATP + Deoxycytidine => ADP + DCMP + H+  (cytosol)
Subsystem: Nucleotides and nucleic acids

1. Adenylate kinase (d form)
   DAMP + DATP <=> 2 DADP  (cytosol)
   Genes: WP_087484135.1
Subsystem: Nucleotides

1. 4 amino 5 hydroxymethyl 2 methylpyrimidine synthetase
   5-amino-1-(5-phospho-D-ribosyl)imidazole + 2 H+ => 4-Amino-5-hydroxymethyl-2-methylpyrimidine + Glycolaldehyde + Phosphate  (cytosol)
   Genes: WP_087484836.1
2. Thiaminase, EC 3.5.99.2
   H2O + Thiamin => 4-Amino-5-hydroxymethyl-2-methylpyrimidine + 4-Methyl-5-(2-hydroxyethyl)-thiazole + H+  (cytosol)
Subsystem: Thiamine metabolism

1. 4 amino 5 hydroxymethyl 2 methylpyrimidine synthetase
   5-amino-1-(5-phospho-D-ribosyl)imidazole + H2O => 4-Amino-5-hydroxymethyl-2-methylpyrimidine + Glycolaldehyde + 0.5 O2 + Phosphate  (cytosol)
   Genes: WP_087484836.1
Subsystem: Coenzymes and prosthetic groups

1. Phosphoribosylaminoimidazole carboxylase, EC 4.1.1.21
   5-amino-1-(5-phospho-D-ribosyl)imidazole + CO2 <=> 5-amino-1-(5-phospho-D-ribosyl)imidazole-4-carboxylate + H+  (cytosol)
   Genes: (WP_087483465.1 and WP_087483466.1) or (WP_087483465.1 and WP_087485836.1)
Subsystem: IMP Biosynthesis

1. Aldehyde dehydrogenase (indole-3-acetaldehyde, NAD), EC 1.2.1.3
   H2O + NAD+ + Indole 3 acetaldehyde => 2 H+ + NADH + Indole 3 acetate  (cytosol)
   Genes: WP_087483777.1
2. Tryptophan transaminase, EC 2.6.1.27
   2-Oxoglutarate + L-Tryptophan <=> L-Glutamate + Indolepyruvate  (cytosol)
   Genes: WP_087486195.1 or WP_087486244.1
Subsystem: Tryptophan metabolism

1. S-adenosylmethione:2-demthylmenaquinone methyltransferase (menaquinone 8)
   2-Demethylmenaquinone 8 + S-Adenosyl-L-methionine + H+ => S-Adenosyl-L-homocysteine + Menaquinol 8  (cytosol)
   Genes: WP_087483404.1
Subsystem: Ubiquinone Biosynthesis

1. Betaine-aldehyde dehydrogenase, EC 1.2.1.8
   Betaine aldehyde + H2O + NAD+ => Glycine betaine + 2 H+ + NADH  (cytosol)
   Genes: WP_087484254.1
2. Glycine-cleavage complex, EC 1.4.4.2
   Glycine + H+ + Lipoylprotein => CO2 + S Aminomethyldihydrolipoylprotein  (cytosol)
   Genes: WP_087483311.1
Subsystem: Glycine, serine and threonine metabolism

1. Betaine-aldehyde dehydrogenase, EC 1.2.1.8
   Betaine aldehyde + H2O + NADP+ => Glycine betaine + 2 H+ + NADPH  (cytosol)
   Genes: WP_087484254.1
2. CHOLINE-SULFATASE-RXN, EC 3.1.6.6
   H2O + Choline sulfate => Choline + H+ + Sulfate  (cytosol)
   Genes: WP_087484766.1
Subsystem: Alternate Carbon and Nitrogen source, Amines and Polyamines Metabolism

1. R R  butanediol dehydrogenase, EC 1.1.1.4
   NAD+ + R R 2 3 Butanediol <=> H+ + NADH + R Acetoin  (cytosol)
   Genes: WP_087484983.1
2. HCO3 equilibration reaction, EC 4.2.1.1
   CO2 + H2O <=> H+ + Bicarbonate  (cytosol)
   Genes: WP_087486123.1 (can also be spontaneous)
Subsystem: Butanoate metabolism

1. Choline dehydrogenase, EC 1.1.1.1
   Choline + NAD+ => Betaine aldehyde + H+ + NADH  (cytosol)
   Genes: WP_087484253.1
Subsystem: Other Amino Acid Metabolism

1. Menaquinol oxidase  71 protons
   2 H+ [cytosol] + 0.5 O2 [cytosol] + Menaquinol 7 [cytosol] => H2O [cytosol] + 2 H+ [extracellular space] + Menaquinone 7 [cytosol]
2. NADH dehydrogenase  Menaquinone 7  no proton
   H+ + NADH + Menaquinone 7 => NAD+ + Menaquinol 7  (cytosol)
   Genes: WP_087485788.1
Subsystem: Membrane bioenergetics

1. Deoxyadenosine kinase, EC 2.7.1.76
   ATP + Deoxyadenosine => ADP + DAMP + H+  (cytosol)
2. Nucleoside diphosphate kinase  ATPIDP, EC 2.7.4.6
   ATP + IDP => ADP + ITP  (cytosol)
   Genes: WP_087484455.1
Subsystem: Purine metabolism

1. Dihydroneopterin aldolase
   Dihydroneopterin => Glycolaldehyde + 2 Amino 4 hydroxy 6 hydroxymethyl 7 8 dihydropteridine  (cytosol)
   Genes: WP_087483347.1
Subsystem: Folate biosynthesis

1. DHORD3, EC 1.3.3.1
   (S)-Dihydroorotate + Menaquinone 6 <=> Orotate + Menaquinol 6  (cytosol)
   Genes: WP_087485245.1
Subsystem: UTP/CTP de novo Synthesis

1. GTP cyclohydrolase II
   GTP + 3 H2O => Formate + 2 H+ + Diphosphate + 2 5 Diamino 6 hydroxy 4 5 phosphoribosylamino pyrimidine  (cytosol)
   Genes: WP_087486172.1
2. Diaminohydroxyphosphoribosylaminopyrimidine deaminase
   H+ + H2O + 2 5 Diamino 6 hydroxy 4 5 phosphoribosylamino pyrimidine => 5-Amino-6-(5'-phosphoribosylamino)uracil + Ammonium  (cytosol)
   Genes: WP_087486170.1
Subsystem: Riboflavin metabolism

1. 3-hydroxyacyl-CoA dehydratase (3-hydroxyisobutyryl-CoA) (mitochondria), EC 4.2.1.17
   H2O + 2-Methylprop-2-enoyl-CoA => (S)-3-Hydroxyisobutyryl-CoA  (cytosol)
Subsystem: Valine, leucine and isoleucine degradation

1. Glycine cleavage complex, EC 2.1.2.10
   5,6,7,8-Tetrahydrofolate + S Aminomethyldihydrolipoylprotein => 5,10-Methylenetetrahydrofolate + Ammonium + Dihydrolipolprotein  (cytosol)
   Genes: WP_087483309.1 or (WP_087483309.1 and WP_087483310.1)
Subsystem: One carbon pool by folate

1. Glucan hydrolysis by beta-1,4- and beta-1,3 glucosidase
   3 H2O + Beta-1,3/1,4-glucan (Barley, n=4, Glc beta1->3,4 Glc) => 4 D-Glucose  (cytosol)
   Genes: WP_087485798.1 or WP_087486312.1
2. Glucan hydrolysis by beta-1,4- and beta-1,3 glucosidase
   5 H2O + Beta-1,3/1,4-glucan (Barley, n=6, Glc beta1->3,4 Glc) => 6 D-Glucose  (cytosol)
   Genes: WP_087485798.1 or WP_087486312.1
Subsystem: Glucan Metabolism

1. 4-aminobutyrate/glutamate antiport
   4-Aminobutanoate [cytosol] + L-Glutamate [extracellular space] <=> L-Glutamate [cytosol] + 4-Aminobutanoate [extracellular space]
Subsystem: Putative Transporters

1. Glycolate oxidase, EC 1.1.3.15
   Glycolate + O2 => Glyoxylate + Hydrogen peroxide  (cytosol)
2. Glyoxylate oxidase
   Glyoxylate + H2O + NAD+ => 2 H+ + NADH + Oxalate  (cytosol)
   Genes: WP_087484721.1
Subsystem: Glyoxylate and dicarboxylate metabolism

1. Glycine C acetyltransferase  irreversible, EC 2.3.1.37
   L-2-Amino-3-oxobutanoate + CoA => Acetyl-CoA + Glycine  (cytosol)
   Genes: WP_087483786.1
2. HSDx, EC 1.1.1.3
   L-Homoserine + NAD+ <=> L-Aspartate 4-semialdehyde + H+ + NADH  (cytosol)
   Genes: WP_087485498.1
Subsystem: Glycine, serine, alanine, and threonine metabolism

1. GLYCL 2, EC 2.1.2.10
   CO2 + 5,10-Methylenetetrahydrofolate + NADH + Ammonium => Glycine + NAD+ + 5,6,7,8-Tetrahydrofolate  (cytosol)
   Genes: WP_087483309.1 or WP_087485635.1
2. Carboxylic acid dissociation
   CO2 + H2O <=> Carbonic acid  (cytosol)
   Genes: WP_087486123.1
Subsystem: Nitrogen metabolism

1. Glyoxalase I; Ni-dependent, EC 4.4.1.5
   (R)-S-Lactoylglutathione <=> Reduced glutathione + Methylglyoxal  (cytosol)
Subsystem: Calvin cycle/Pentose phosphate pathway

1. Glutathione peridoxase, EC 1.11.1.9
   2 Reduced glutathione + Hydrogen peroxide => Oxidized glutathione + 2 H2O  (cytosol)
   Genes: WP_087484975.1 or WP_087486036.1
Subsystem: Glutathione metabolism

1. 2-hydroxyhepta-2,4-diene-1,7-dioate isomerase
   2-Hydroxyhepta-2-4-dienedioate <=> 2-Oxohept-3-ene-1,7-dioate  (cytosol)
   Genes: WP_087485430.1
Subsystem: Tyrosine metabolism

1. Imidazolonepropionase, EC 3.5.2, 3.5.2.7
   H2O + 4-Imidazolone-5-propanoate => N-Formimidoyl-L-glutamate  (cytosol)
   Genes: WP_087486064.1
2. Tryptophanase  L cysteine, EC 4.4.1.1, 4.4.1.28, 4.4.1.8
   L-Cysteine + H2O => H+ + Hydrogen sulfide + Ammonium + Pyruvate  (cytosol)
   Genes: WP_087484604.1
Subsystem: Amino acids and related molecules

1. B-ketoacyl synthetase (n-C14:0), EC 2.3.1.41
   Acetyl-CoA + 17 H+ + 6 Malonyl-CoA + 12 NADPH => 6 CO2 + 7 CoA + 5 H2O + 12 NADP+ + Tetradecanoate (n-C14:0)  (cytosol)
   Genes: WP_087484097.1 and WP_087485276.1
Subsystem: Lipids

1. B-ketoacyl synthetase (palmitate, n-C16:0), EC 2.3.1.85
   Acetyl-CoA + 20 H+ + 7 Malonyl-CoA + 14 NADPH => 7 CO2 + 8 CoA + 6 H2O + Hexadecanoate (n-C16:0) + 14 NADP+  (cytosol)
   Genes: WP_087484097.1 and WP_087485276.1
Subsystem: Fatty acid elongation

1. Potassium transport out via proton antiport
   Potassium [cytosol] + H+ [extracellular space] => H+ [cytosol] + Potassium [extracellular space]
   Genes: WP_087485585.1 or WP_087485586.1 or WP_087486045.1
Subsystem: Channel-type facilitator

1. Laminaribiase
   H2O + Laminaribiose => 2 D-Glucose  (cytosol)
   Genes: WP_087485798.1 or WP_087486312.1
Subsystem: Laminarine Metabolism

1. Myo Inositol 1 phosphate synthase, EC 5.5.1.4
   D-Glucose 6-phosphate => 1D-myo-Inositol 1-phosphate  (cytosol)
   Genes: WP_087483728.1
Subsystem: Inositol phosphate metabolism

1. Methylmalonate-semialdehyde dehydrogenase (propanol), EC 1.2.1.87
   CoA + NAD+ + Propanal <=> H+ + NADH + Propanoyl-CoA  (cytosol)
Subsystem: 1 2 Propanediol Catabolism

1. Methylmalonate-semialdehyde dehydrogenase (malonic semialdehyde), EC 1.2.1.27
   CoA + Malonate semialdehyde + NAD+ => Acetyl-CoA + CO2 + NADH  (cytosol)
   Genes: WP_087486233.1
Subsystem: Inositol Metabolism

1. MOTS
   Maltoheptaose => Maltooligosyltrehalose  (cytosol)
   Genes: WP_087485013.1
2. MOTH
   H2O + Maltooligosyltrehalose => Maltopentaose + Trehalose  (cytosol)
   Genes: WP_087485012.1
Subsystem: Sugar Metabolism

1. NAD:FAD oxidoreductase
   FADH2 + 2 NAD+ + Ferredoxin (reduced form 4:2) <=> FAD + 2 NADH + Ferredoxin (oxidized form 4:2)  (cytosol)
Subsystem: Energy Metabolism

1. Nicotinate-mononucleotide adenylyltransferase, EC 6.3.5.1
   ATP + Deamino-NAD+ + L-Glutamine + H2O => AMP + L-Glutamate + H+ + NAD+ + Diphosphate  (cytosol)
   Genes: WP_087485897.1
2. Nicotinamide ribonucleotide phosphohydrolase, EC 3.1.3.5
   H2O + NMN => Phosphate + N Ribosylnicotinamide C11H15N2O5  (cytosol)
Subsystem: NAD Metabolism

1. NAPRTase, EC 2.4.2.11
   H+ + Nicotinate + 5-Phospho-alpha-D-ribose 1-diphosphate => Nicotinate D-ribonucleotide + Diphosphate  (cytosol)
   Genes: WP_087483594.1
Subsystem: Nicotinate and nicotinamide metabolism

1. Ammomnium proton dissociation
   H+ + Ammonia <=> Ammonium  (cytosol)
   Genes: none (spontaneous)
Subsystem: Other

1. Nucleoside-triphosphatase (ATP), EC 3.6.4.9
   ATP + H2O => ADP + H+ + Phosphate  (cytosol)
   Genes: WP_087483289.1 or WP_087485225.1 or WP_087485510.1
2. ATP maintenance requirement, EC 3.6.1.15, 3.6.1.3, 3.6.1.5
   ATP + H2O => ADP + H+ + Phosphate  (cytosol)
   Genes: none (spontaneous)
Subsystem: Biomass and maintenance functions

1. Oxalate decarboxylase, EC 4.1.1.2
   H+ + Oxalate => CO2 + Formate  (cytosol)
Subsystem: Photorespiration/Glyoxylate Degredation

1. Pyruvate dehydrogenase (lipoamide), EC 1.2.4.1
   H+ + Pyruvate + Lipoamide => CO2 + S-Acetyldihydrolipoamide  (cytosol)
   Genes: WP_087485602.1 and WP_087485603.1
2. Pyruvate dehydrogenase (dihydrolipoamide) reversible, EC 2.3.1.12
   CoA + S-Acetyldihydrolipoamide <=> Acetyl-CoA + Dihydrolipoamide  (cytosol)
Subsystem: Gluconeogenesis

1. Polyphosphate kinase
   ATP + Diphosphate => ADP + Inorganic triphosphate  (cytosol)
   Genes: WP_087484282.1
2. Polyphosphate kinase
   ATP + Phosphate => ADP + Diphosphate  (cytosol)
   Genes: WP_087484282.1
Subsystem: Respiration

1. 4'-Phosphopantothenate:L-cysteine ligase, EC 6.3.2.5
   D-4'-Phosphopantothenate + ATP + L-Cysteine => N-((R)-4-Phosphopantothenoyl)-L-cysteine + AMP + H+ + Diphosphate  (cytosol)
   Genes: WP_087485096.1
Subsystem: CoA Biosynthesis

1. Pyridoxine oxidase, EC 1.4.3.5
   O2 + Pyridoxine => Hydrogen peroxide + Pyridoxal  (cytosol)
   Genes: WP_087485925.1 or WP_087486029.1
Subsystem: Vitamin B6 metabolism

1. Pyridoxal oxidase, EC 1.4.3.5
   2 Hydrogen peroxide + Pyridoxamine => 2 H2O + Ammonium + 0.5 O2 + Pyridoxal  (cytosol)
   Genes: WP_087485925.1 or WP_087486029.1
Subsystem: Pyridoxine Metabolism

1. Raffinose hydrolase, EC 3.2.1.26
   H2O + Raffinose => D-Fructose + Melibiose  (periplasm)
Subsystem: Alternate Carbon source

1. L-rhamnose transport via proton symport
   H+ [extracellular space] + L-Rhamnose [extracellular space] => H+ [cytosol] + L-Rhamnose [cytosol]
2. D sorbitol dehydrogenase  D fructose producing, EC 1.1.1.15
   NAD+ + D-Sorbitol => D-Fructose + H+ + NADH  (cytosol)
   Genes: WP_087485190.1
Subsystem: Fructose and mannose metabolism

1. D sorbitol transport in via proton symport
   H+ [extracellular space] + D-Sorbitol [extracellular space] => H+ [cytosol] + D-Sorbitol [cytosol]
Subsystem: Secondary transporters

1. SHCHCS
   Isochorismate + Succinic semialdehyde => 2-Succinyl-6-hydroxy-2,4-cyclohexadiene-1-carboxylate + Pyruvate  (cytosol)
   Genes: WP_087484082.1
2. SHCHF2
   Fe2+ + Sirohydrochlorin 2 => 2 H+ + Siroheme  (cytosol)
   Genes: WP_087486457.1
Subsystem: Cofactor Metabolism

1. Serine-pyruvate aminotransferase, EC 2.6.1.51
   Pyruvate + L-Serine <=> L-Alanine + Hydroxypyruvate  (cytosol)
Subsystem: Alanine, aspartate and glutamate metabolism

1. Succinyl-coA reductase (NADPH), EC 1.2.1.76
   H+ + NADPH + Succinyl-CoA <=> CoA + NADP+ + Succinic semialdehyde  (cytosol)
   Genes: WP_087483855.1
Subsystem: Oxidoreduction of electron transfer metabolites

1. Succinate transport via ABC system
   ATP [cytosol] + H2O [cytosol] + Succinate [extracellular space] => ADP [cytosol] + H+ [cytosol] + Phosphate [cytosol] + Succinate [cytosol]
   Genes: WP_087486198.1
Subsystem: SUCC transport

1. DTDP-4-dehydrorhamnose reductase, EC 1.1.1.133
   DTDP-L-rhamnose + NADP+ <=> DTDP-4-dehydro-6-deoxy-L-mannose + H+ + NADPH  (cytosol)
   Genes: WP_087483775.1
Subsystem: Lipopolysaccharide biosynthesis

1. Hydrogen peroxide reductase (thioredoxin), EC 1.11.1.16
   Hydrogen peroxide + Reduced thioredoxin => 2 H2O + Oxidized thioredoxin  (cytosol)
   Genes: WP_087484675.1 and WP_087486327.1
Subsystem: Cofactor and Prosthetic Group Metabolism

1. UDP-N-acetyl-D-glucosamine 2-epimerase (Hydrolysis), EC 5.1.3.7
   H2O + UDP-N-acetyl-D-glucosamine => N-Acetyl-D-mannosamine + H+ + UDP  (cytosol)
   Genes: WP_087483474.1 or WP_087485874.1
Subsystem: Aminosugar metabolism